PHAs Metabolism in Polaromonas jejuensis NBRC 106434
Subsystem of EMBL GEMs Polaromonas jejuensis NBRC 106434, a genome-scale metabolic model of Polaromonas jejuensis NBRC 106434. It holds 24 reactions and 3 genes.
The model file names no subsystems; reactions are grouped by the subsystem or pathway that their identifiers have in BiGG, VMH, KEGG or MetaCyc, so a group may be only a fragment of its pathway.

reaction | equation | compartment | EC | gene rule | PMID
3HAACOAT100: 3 Hydroxyacyl ACPCoA Transacylase | (R)-3-Hydroxydecanoyl-[acyl-carrier protein] + CoA ⇌ Acyl carrier protein + (R)-Hydroxydecanoyl-CoA | cytosol | - | - | -
3HAACOAT120: 3 Hydroxyacyl ACPCoA Transacylase | (R)-3-Hydroxydodecanoyl-[acyl-carrier protein] + CoA ⇌ Acyl carrier protein + (R)-3-Hydroxydodecanoyl-CoA | cytosol | - | - | -
3HAACOAT140: 3 Hydroxyacyl ACPCoA Transacylase | (R)-3-Hydroxytetradecanoyl-[acyl-carrier protein] + CoA ⇌ Acyl carrier protein + (R)-3-hydroxytetradecanoyl-coa | cytosol | - | - | -
3HAACOAT60: 3 Hydroxyacyl ACPCoA Transacylase | (R)-3-Hydroxyhexanoyl-[acyl-carrier protein] + CoA ⇌ Acyl carrier protein + (R)-Hydroxyhexanoyl-CoA | cytosol | - | - | -
3HAACOAT80: 3 Hydroxyacyl ACPCoA Transacylase | (R)-3-Hydroxyoctanoyl-[acyl-carrier protein] + CoA ⇌ Acyl carrier protein + (R)-Hydroxyoctanoyl-CoA | cytosol | - | - | -
PHAPC80 | (R)-Hydroxyoctanoyl-CoA + Medium-chain length Polyhydroxyalkanoate growing. → CoA + C8:0-Medium-chain length Polyhydroxyalkanoate. | cytosol | - | WP_068834862.1 | -
DPHAPC80 | CoA + C8:0-Medium-chain length Polyhydroxyalkanoate. → (R)-Hydroxyoctanoyl-CoA + Medium-chain length Polyhydroxyalkanoate growing. | cytosol | - | WP_068831657.1 | -
RHACOAR80: 3R  3 Hydroxyacyl CoANADP oxidoreductase | 3-Oxooctanoyl-CoA + H+ + NADPH ⇌ NADP+ + (R)-Hydroxyoctanoyl-CoA | cytosol | 1.1.1.36 | WP_068835902.1 | -
PHAPC100 | (R)-Hydroxydecanoyl-CoA + Medium-chain length Polyhydroxyalkanoate growing. → CoA + C10:0-Medium-chain length Polyhydroxyalkanoate. | cytosol | - | WP_068834862.1 | -
DPHAPC100 | CoA + C10:0-Medium-chain length Polyhydroxyalkanoate. → (R)-Hydroxydecanoyl-CoA + Medium-chain length Polyhydroxyalkanoate growing. | cytosol | - | WP_068831657.1 | -
RHACOAR100: 3R  3 Hydroxyacyl CoANADP oxidoreductase | 3-Oxodecanoyl-CoA + H+ + NADPH ⇌ NADP+ + (R)-Hydroxydecanoyl-CoA | cytosol | 1.1.1.36 | WP_068835902.1 | -
PHAPC120 | (R)-3-Hydroxydodecanoyl-CoA + Medium-chain length Polyhydroxyalkanoate growing. → CoA + C12:0-Medium-chain length Polyhydroxyalkanoate. | cytosol | - | WP_068834862.1 | -
DPHAPC120 | CoA + C12:0-Medium-chain length Polyhydroxyalkanoate. → (R)-3-Hydroxydodecanoyl-CoA + Medium-chain length Polyhydroxyalkanoate growing. | cytosol | - | WP_068831657.1 | -
RHACOAR120: R  Hydroxyacyl CoANADP oxidoreductase | 3-Oxododecanoyl-CoA + H+ + NADPH ⇌ NADP+ + (R)-3-Hydroxydodecanoyl-CoA | cytosol | - | WP_068835902.1 | -
PHAPC121 | (R)-Hydroxydodecanoyl-5-en-CoA + Medium-chain length Polyhydroxyalkanoate growing. → CoA + C12:1-Medium-chain length Polyhydroxyalkanoate. | cytosol | - | WP_068834862.1 | -
DPHAPC121 | CoA + C12:1-Medium-chain length Polyhydroxyalkanoate. → (R)-Hydroxydodecanoyl-5-en-CoA + Medium-chain length Polyhydroxyalkanoate growing. | cytosol | - | WP_068831657.1 | -
PHAPC140 | (R)-3-hydroxytetradecanoyl-coa + Medium-chain length Polyhydroxyalkanoate growing. → CoA + C14:0-Medium-chain length Polyhydroxyalkanoate. | cytosol | - | WP_068834862.1 | -
DPHAPC140 | CoA + C14:0-Medium-chain length Polyhydroxyalkanoate. → (R)-3-hydroxytetradecanoyl-coa + Medium-chain length Polyhydroxyalkanoate growing. | cytosol | - | WP_068831657.1 | -
RHACOAR140: 3R  3 Hydroxyacyl CoANADP oxidoreductase | 3-Oxotetradecanoyl-CoA + H+ + NADPH ⇌ NADP+ + (R)-3-hydroxytetradecanoyl-coa | cytosol | 1.1.1.36 | WP_068835902.1 | -
PHAPC141 | (R)-3-hydroxy-cis-myristol-7-eoyl-CoA + Medium-chain length Polyhydroxyalkanoate growing. → CoA + C14:1-Medium-chain length Polyhydroxyalkanoate. | cytosol | - | WP_068834862.1 | -
DPHAPC141 | CoA + C14:1-Medium-chain length Polyhydroxyalkanoate. → (R)-3-hydroxy-cis-myristol-7-eoyl-CoA + Medium-chain length Polyhydroxyalkanoate growing. | cytosol | - | WP_068831657.1 | -
PHAPC60 | (R)-Hydroxyhexanoyl-CoA + Medium-chain length Polyhydroxyalkanoate growing. → CoA + C6:0-Medium-chain length Polyhydroxyalkanoate | cytosol | - | WP_068834862.1 | -
DPHAPC60 | CoA + C6:0-Medium-chain length Polyhydroxyalkanoate → (R)-Hydroxyhexanoyl-CoA + Medium-chain length Polyhydroxyalkanoate growing. | cytosol | - | WP_068831657.1 | -
RHACOAR60: 3R  3 Hydroxyacyl CoANADP oxidoreductase | 3-Oxohexanoyl-CoA + H+ + NADPH ⇌ NADP+ + (R)-Hydroxyhexanoyl-CoA | cytosol | 1.1.1.36 | WP_068835902.1 | -

Genes: WP_068831657.1, WP_068834862.1, WP_068835902.1